Aminoacyl-tRNA synthetases in Pseudorhodobacter turbinis S12M18

Genome GCF_005234135.1 (Alphaproteobacteria); 22 of 26 orthologous groups present.

- AlaS, Alanyl-tRNA synthetase (COG0013; EC 6.1.1.7): EOK75_RS13650 (WP_137194641.1, 885 aa)
  tRNA(Ala) + L-alanine + ATP = L-alanyl-tRNA(Ala) + AMP + diphosphate
- ArgS, Arginyl-tRNA synthetase (COG0018; EC 6.1.1.19): EOK75_RS13505 (WP_137194611.1, 580 aa)
  tRNA(Arg) + L-arginine + ATP = L-arginyl-tRNA(Arg) + AMP + diphosphate
- AspS, Aspartyl-tRNA synthetase (COG0173; EC 6.1.1.12): EOK75_RS16895 (WP_137195840.1, 591 aa)
  tRNA(Asp) + L-aspartate + ATP = L-aspartyl-tRNA(Asp) + AMP + diphosphate
- CysS, Cysteinyl-tRNA synthetase (COG0215; EC 6.1.1.16): EOK75_RS02665 (WP_137192459.1, 485 aa)
  tRNA(Cys) + L-cysteine + ATP = L-cysteinyl-tRNA(Cys) + AMP + diphosphate
- GatA, Asp-tRNAAsn/Glu-tRNAGln amidotransferase A subunit or related amidase (COG0154; EC 6.3.5.7): EOK75_RS08495 (WP_137193541.1, 443 aa), EOK75_RS14840 (WP_137194867.1, 493 aa), EOK75_RS15040 (WP_137194900.1, 441 aa)
  L-glutamyl-tRNA(Gln) + L-glutamine + ATP + H2O = L-glutaminyl-tRNA(Gln) + L-glutamate + ADP + phosphate + H(+)
- GatB, Asp-tRNAAsn/Glu-tRNAGln amidotransferase B subunit (COG0064): EOK75_RS14180 (WP_137194755.1, 503 aa)
- GatC, Asp-tRNAAsn/Glu-tRNAGln amidotransferase C subunit (COG0721): EOK75_RS14845 (WP_137194868.1, 95 aa)
- GlyS, Glycyl-tRNA synthetase beta subunit (COG0751; EC 6.1.1.14): EOK75_RS14995 (WP_137194892.1, 770 aa)
  tRNA(Gly) + glycine + ATP = glycyl-tRNA(Gly) + AMP + diphosphate
- GlyQ, Glycyl-tRNA synthetase alpha subunit (COG0752; EC 6.1.1.14): EOK75_RS15005 (WP_137194893.1, 311 aa)
  tRNA(Gly) + glycine + ATP = glycyl-tRNA(Gly) + AMP + diphosphate
- HisS, Histidyl-tRNA synthetase (COG0124; EC 6.1.1.21): EOK75_RS17055 (WP_137195217.1, 495 aa)
  tRNA(His) + L-histidine + ATP = L-histidyl-tRNA(His) + AMP + diphosphate + H(+)
- IleS, Isoleucyl-tRNA synthetase (COG0060; EC 6.1.1.5): EOK75_RS05095 (WP_137192894.1, 962 aa)
  tRNA(Ile) + L-isoleucine + ATP = L-isoleucyl-tRNA(Ile) + AMP + diphosphate
- LeuS, Leucyl-tRNA synthetase (COG0495; EC 6.1.1.4): EOK75_RS08010 (WP_137193451.1, 850 aa)
  tRNA(Leu) + L-leucine + ATP = L-leucyl-tRNA(Leu) + AMP + diphosphate
- LysS, Lysyl-tRNA synthetase (class I) (COG1384; EC 6.1.1.6): EOK75_RS12375 (WP_137194398.1, 526 aa)
  tRNA(Lys) + L-lysine + ATP = L-lysyl-tRNA(Lys) + AMP + diphosphate
- MetG, Methionyl-tRNA synthetase (COG0143; EC 6.1.1.10): EOK75_RS12725 (WP_137194461.1, 569 aa)
  tRNA(Met) + L-methionine + ATP = L-methionyl-tRNA(Met) + AMP + diphosphate
- PheS, Phenylalanyl-tRNA synthetase alpha subunit (COG0016; EC 6.1.1.20): EOK75_RS07880 (WP_137193413.1, 358 aa)
  tRNA(Phe) + L-phenylalanine + ATP = L-phenylalanyl-tRNA(Phe) + AMP + diphosphate + H(+)
- PheT, Phenylalanyl-tRNA synthetase beta subunit (COG0072; EC 6.1.1.20): EOK75_RS07755 (WP_137193370.1, 805 aa)
  tRNA(Phe) + L-phenylalanine + ATP = L-phenylalanyl-tRNA(Phe) + AMP + diphosphate + H(+)
- ProS, Prolyl-tRNA synthetase (COG0442; EC 6.1.1.15): EOK75_RS00715 (WP_137192156.1, 445 aa)
  tRNA(Pro) + L-proline + ATP = L-prolyl-tRNA(Pro) + AMP + diphosphate
- SerS, Seryl-tRNA synthetase (COG0172; EC 6.1.1.11): EOK75_RS14300 (WP_137194776.1, 430 aa)
  (1) tRNA(Ser) + L-serine + ATP = L-seryl-tRNA(Ser) + AMP + diphosphate + H(+). (2) tRNA(Sec) + L-serine + ATP = L-seryl-tRNA(Sec) + AMP + diphosphate + H(+)
- TrpS, Tryptophanyl-tRNA synthetase (COG0180; EC 6.1.1.2): EOK75_RS07555 (WP_137193313.1, 348 aa)
  tRNA(Trp) + L-tryptophan + ATP = L-tryptophyl-tRNA(Trp) + AMP + diphosphate + H(+)
- TyrS, Tyrosyl-tRNA synthetase (COG0162; EC 6.1.1.1): EOK75_RS01655 (WP_137192304.1, 416 aa)
  tRNA(Tyr) + L-tyrosine + ATP = L-tyrosyl-tRNA(Tyr) + AMP + diphosphate + H(+)
- ThrS, Threonyl-tRNA synthetase (COG0441; EC 6.1.1.3): EOK75_RS12480 (WP_137194416.1, 648 aa)
  tRNA(Thr) + L-threonine + ATP = L-threonyl-tRNA(Thr) + AMP + diphosphate + H(+)
- ValS, Valyl-tRNA synthetase (COG0525; EC 6.1.1.9): EOK75_RS14155 (WP_137194750.1, 1024 aa)
  tRNA(Val) + L-valine + ATP = L-valyl-tRNA(Val) + AMP + diphosphate
Not found in this genome: AsnS (COG0017), GRS1 (COG0423), LysU (COG1190), SepRS (COG2024)
